Glycosylphosphatidylinositol-anchor biosynthesis in Eimeria necatrix

Class: Glycolipid biosynthesis. Proteins placed by automatic annotation (unreviewed entries).

Other members. Genes: ENH_00058650 (U6MI87), ENH_00011450 (U6MIK9), ENH_00012800 (U6MNE6), ENH_00011920 (U6MTW4), ENH_00015620 (U6MWA5), ENH_00062400 (U6MXT4), ENH_00026100 (U6MYF1), ENH_00082820 (U6N906)
